One subsystem of Path2Models BMID000000142644, a genome-scale metabolic model of Cycloclasticus sp. (strain P1): 2 reactions and 2 genes.
The model assigns no subsystems; reactions are grouped by the KEGG pathway of their KEGG reaction, so a group may be only a fragment of its pathway. Arrows are two-way because the pipeline did not curate directions.

1. 1D-myo-Inositol 3-phosphate phosphohydrolase, EC 3.1.3.25
   H2O + 1D-myo-inositol 3-phosphate(2-) <=> myo-inositol + phosphate  (intracellular)
   Genes: Q91_1263

2. alpha-D-Glucose 1-phosphate 1,6-phosphomutase, EC 5.4.2.2, 5.4.2.5
   beta-D-glucose 6-phosphate(2-) <=> alpha-D-glucose 1-phosphate(2-)  (intracellular)
   Genes: Q91_1911

Genes: Q91_1263, Q91_1911

Subsystem: Streptomycin biosynthesis